Organism: Pseudarthrobacter siccitolerans. Proteins placed by automatic annotation (unreviewed entries).

Sub-pathway: L-valine from pyruvate
Step 1 of 4: acetolactate synthase (EC 2.2.1.6). Genes: ilvB (ARTSIC4J27_1660, A0A024H0I6), ilvN (ARTSIC4J27_1661, A0A024H1U2)
  2 pyruvate + H(+) = (2S)-2-acetolactate + CO2 [RHEA:25249]
Step 2 of 4: ketol-acid reductoisomerase (NADP(+)) (EC 1.1.1.86); ketol-acid reductoisomerase [NAD(P)(+)] (EC 1.1.1.383). Genes: ilvC (ARTSIC4J27_1662, A0A024H1F1)
  (2R)-2,3-dihydroxy-3-methylbutanoate + NADP(+) = (2S)-2-acetolactate + NADPH + H(+) [RHEA:22068]
  (2R,3R)-2,3-dihydroxy-3-methylpentanoate + NADP(+) = (S)-2-ethyl-2-hydroxy-3-oxobutanoate + NADPH + H(+) [RHEA:13493]
Step 3 of 4: dihydroxy-acid dehydratase (EC 4.2.1.9). Genes: ilvD (ARTSIC4J27_1658, A0A024H109)
  (2R)-2,3-dihydroxy-3-methylbutanoate = 3-methyl-2-oxobutanoate + H2O [RHEA:24809]
  (2R,3R)-2,3-dihydroxy-3-methylpentanoate = (S)-3-methyl-2-oxopentanoate + H2O [RHEA:27694]
Step 3 of 4: dihydroxy-acid dehydratase (EC 4.2.1.9). Genes: ilvD (ARTSIC4J27_4210, A0A024H879)
  (2R,3R)-2,3-dihydroxy-3-methylpentanoate = (S)-3-methyl-2-oxopentanoate + H2O [RHEA:27694]
  (2R)-2,3-dihydroxy-3-methylbutanoate = 3-methyl-2-oxobutanoate + H2O [RHEA:24809]
Step 4 of 4: branched-chain-amino-acid transaminase (EC 2.6.1.42). Genes: ilvE (ARTSIC4J27_1668, A0A024H120)
  L-valine + 2-oxoglutarate = 3-methyl-2-oxobutanoate + L-glutamate [RHEA:24813]
  L-isoleucine + 2-oxoglutarate = (S)-3-methyl-2-oxopentanoate + L-glutamate [RHEA:24801]
  L-leucine + 2-oxoglutarate = 4-methyl-2-oxopentanoate + L-glutamate [RHEA:18321]

Pathway: L-valine biosynthesis (amino-acid biosynthesis) in Pseudarthrobacter siccitolerans.
